Phenylalanine metabolism - Paenarthrobacter ilicis
KEGG pathway pil00360
Organism: Paenarthrobacter ilicis (Prokaryotes > Bacteria > Actinomycetota > Paenarthrobacter)
Derived from the reference map by orthology, which does not show that the pathway is active here.
Only part of this genome's gene assignments is listed here.
Class: Metabolism > Amino acid metabolism

## Reactions
Phenethylamine <=> Phenylacetaldehyde. Phenethylamine + Oxygen + H2O <=> Phenylacetaldehyde + Ammonia + Hydrogen peroxide (R02613, EC 1.4.3.21). Catalysed by primary-amine oxidase: GMCHHGAN_003241.
